A KEGG organism pathway
Organism: Corynebacterium humireducens (Prokaryotes > Bacteria > Actinomycetota > Corynebacterium)
The steps and any description are KEGG's general ones. This genome's genes are matched to them by orthology.

## Reactions
  UDP-glucose => UDP-glucuronate. UDP-glucose + H2O + 2 NAD+ <=> UDP-glucuronate + 2 NADH + 2 H+ (R00286, EC 1.1.1.22). Catalysed by UDPglucose 6-dehydrogenase: B842_11895.
  D-Glucuronolactone <=> D-Glucarate. D-Glucuronolactone + NAD+ + 2 H2O <=> D-Glucarate + NADH + H+ (R02957, EC 1.2.1.3). Catalysed by aldehyde dehydrogenase (NAD+): B842_10140.
  2,5-Dioxopentanoate <=> 2-Oxoglutarate. 2,5-Dioxopentanoate + NADP+ + H2O <=> 2-Oxoglutarate + NADPH + H+ (R00264, EC 1.2.1.3). Catalysed by aldehyde dehydrogenase (NAD+): B842_10140.

This pathway is Ascorbate and aldarate metabolism - Corynebacterium humireducens.
KEGG pathway chm00053
Class: Metabolism > Carbohydrate metabolism
